EMBL GEMs Lysinibacillus macroides DSM 54: Oxidative Phosphorylation
Organism: Lysinibacillus macroides DSM 54
12 reactions and 14 genes.
The model file names no subsystems; reactions are grouped by the subsystem or pathway that their identifiers have in BiGG, VMH, KEGG or MetaCyc, so a group may be only a fragment of its pathway.

reaction | equation | compartment | EC | gene rule | PMID
CA2abc: Calcium transport via ABC system | ATP [cytosol] + H2O [cytosol] + Calcium [extracellular space] -> ADP [cytosol] + Calcium [cytosol] + H+ [cytosol] + Phosphate [cytosol] | several | 3.6.3.8 | WP_053995757.1 | -
G3PD5: Glycerol-3-phosphate dehydrogenase (ubiquinone-8) | Glycerol 3-phosphate + Ubiquinone-8 -> Dihydroxyacetone phosphate + Ubiquinol-8 | cytosol | - | WP_053994010.1 | -
G3PD6: Glycerol-3-phosphate dehydrogenase (menaquinone-8) | Glycerol 3-phosphate + Menaquinone 8 -> Dihydroxyacetone phosphate + Menaquinol 8 | cytosol | - | WP_053994010.1 | -
G3PD7: Glycerol-3-phosphate dehydrogenase (demethylmenaquinone-8) | 2-Demethylmenaquinone 8 + Glycerol 3-phosphate -> 2-Demethylmenaquinol 8 + Dihydroxyacetone phosphate | cytosol | 1.1.99.5 | WP_053994010.1 | -
L_LACD2: L-Lactate dehydrogenase (ubiquinone) | L-Lactate + Ubiquinone-8 -> Pyruvate + Ubiquinol-8 | cytosol | 1.1.2.3 | WP_053995949.1 and WP_053995950.1 and WP_053995951.1 | -
L_LACD3: L-Lactate dehydrogenase (menaquinone) | L-Lactate + Menaquinone 8 -> Menaquinol 8 + Pyruvate | cytosol | 1.1.2.3 | WP_053995949.1 and WP_053995950.1 and WP_053995951.1 | -
NADH5: NADH dehydrogenase (ubiquinone-8 ) | H+ + NADH + Ubiquinone-8 -> NAD+ + Ubiquinol-8 | cytosol | - | WP_053995275.1 | -
NADPHQR2: NADPH Quinone Reductase (Ubiquinone-8) | H+ + NADPH + Ubiquinone-8 -> NADP+ + Ubiquinol-8 | cytosol | - | WP_053993361.1 | -
NO3R1pp: Nitrate reductase (Ubiquinol-8) (periplasm) | 2 H+ [cytosol] + Nitrate [cytosol] + Ubiquinol-8 [cytosol] -> H2O [cytosol] + Nitrite [cytosol] + Ubiquinone-8 [cytosol] + 2 H+ [periplasm] | several | - | - | -
NTRIR2x: Nitrite Reductase (NADH) | 5 H+ + 3 NADH + Nitrite -> 2 H2O + 3 NAD+ + Ammonium | cytosol | 1.7.1.4 | WP_009374077.1 | -
QRr | H+ + NADPH + Ubiquinone -> NADP+ + Ubiquinol | cytosol | - | WP_053996775.1 | -
TRDR: Thioredoxin reductase (NADPH) | H+ + NADPH + Oxidized thioredoxin -> NADP+ + Reduced thioredoxin | cytosol | 1.8.1.9 | WP_009370513.1 or WP_053993338.1 or WP_053994293.1 or WP_053995046.1 or WP_053995099.1 | -